TRNA-queuosine biosynthesis in Subsaximicrobium wynnwilliamsii

Class: tRNA modification. Proteins placed by automatic annotation (unreviewed entries).

Member: tRNA-guanosine(34) preQ1 transglycosylase (EC 2.4.2.29). Genes: tgt (ESY86_18700, A0A5C6ZCU8)
  7-aminomethyl-7-carbaguanine + guanosine(34) in tRNA = 7-aminomethyl-7-carbaguanosine(34) in tRNA + guanine [RHEA:24104]
Member: S-adenosylmethionine:tRNA ribosyltransferase-isomerase (EC 2.4.99.17). Genes: queA (ESY86_02460, A0A5C6ZKJ0)
  7-aminomethyl-7-carbaguanosine(34) in tRNA + S-adenosyl-L-methionine = epoxyqueuosine(34) in tRNA + adenine + L-methionine + 2 H(+) [RHEA:32155]
Member: epoxyqueuosine reductase (EC 1.17.99.6). Genes: queG (ESY86_14400, A0A5C6ZFQ4)
  epoxyqueuosine(34) in tRNA + AH2 = queuosine(34) in tRNA + A + H2O [RHEA:32159]
